Pathway: Estrogen signaling pathway - Lagenorhynchus albirostris (white-beaked dolphin)
KEGG pathway lalb04915
Organism: Lagenorhynchus albirostris (white-beaked dolphin) (Eukaryotes > Animals > Mammals > Artiodactyla)
Genes are placed on KEGG's reference pathway by orthology. The organism may not use every step.
Class: Organismal Systems > Endocrine system

Interactions and regulation (reference wiring, genes placed by orthology):
* Estradiol-17beta binds ESR2/132530542 [ESR1].
* Estradiol-17beta activates GPER1.
* GPER1 activates GNAS/132505630 [GNAS].
* GNAS/132505630 [GNAS] activates SRC and ADCY1 group (ADCY1, ADCY2, ADCY3, ADCY4, ADCY5, ADCY6, ADCY7, ADCY8, ADCY9).
* SRC activates MMP2.
* MMP2 activates HBEGF.
* HBEGF activates HBEGF.
* HBEGF activates EGFR.
* EGFR activates SHC1 group (SHC1, SHC2, SHC3, SHC4) and PIK3CD group (PIK3CD, PIK3CB, PIK3CA, PIK3R3, PIK3R1, PIK3R2).
* SHC1 group activates GRB2.
* GRB2 activates SOS2/SOS1.
* SOS2/SOS1 activates HRAS group (HRAS, KRAS, NRAS, 132518481 [HRAS]).
* HRAS group activates RAF1.
* RAF1 activates MAP2K1/MAP2K2.
* MAP2K1/MAP2K2 activates MAPK3/MAPK1.
* MAPK3/MAPK1 activates ESR2/132530542 [ESR1] and CREB1 group (CREB1, ATF2, ATF4, CREB3L4, CREB3L3, CREB3, CREB3L2, CREB3L1, CREB5, ATF6B) by phosphorylation.
* ESR2/132530542 [ESR1] binds FOS/JUN/SP1.
* PIK3CD group indirectly activates AKT3/AKT2/AKT1.
* ADCY1 group activates 3',5'-Cyclic AMP.
* 3',5'-Cyclic AMP activates PRKACB/PRKACA.
* PRKACB/PRKACA inhibits RAF1.
* The complex of NCOA1/NCOA2/NCOA3 + ESR2/132530542 [ESR1] induces expression of BCL2, EBAG9, KRT18/132510860 [KRT1], CTSD, PGR and GREB1.
* The complex of NCOA1/NCOA2/NCOA3 + ESR2/132530542 [ESR1] induces expression of PGR, TGFA and RARA.
* POMC activates OPRM1.
* OPRM1 activates GNAI3 group (GNAI3, GNAI1, GNAI2, GNAO1).
* GNAI3 group activates KCNJ3 group (KCNJ3, KCNJ6, KCNJ9, KCNJ5).
* 4-Aminobutanoate activates GABBR2/GABBR1.
* GABBR2/GABBR1 activates GNAI3 group.
* GRM1 activates GNAQ.
* GNAQ activates PLCB4 group (PLCB4, PLCB1, PLCB2, PLCB3).
* PLCB4 group activates Diacylglycerol and D-myo-Inositol 1,4,5-trisphosphate.
* D-myo-Inositol 1,4,5-trisphosphate activates ITPR1/ITPR2/ITPR3.
* Diacylglycerol activates PRKCD.
* PRKCD activates ADCY1 group.
* PRKACB/PRKACA inhibits KCNJ3 group.
* PRKACB/PRKACA activates CREB1 group by phosphorylation.
* Calcium cation activates CALM3 group (CALM3, CALML6, CALM2, CALM1, 132525873 [CALM], 132527838 [CALM], 132528763 [CALM]).
* CALM3 group activates NOS3.
* NOS3 activates Nitric oxide.
* Nitric oxide activates CREB1 group.
* Estradiol-17beta activates ESR2/132530542 [ESR1].
* ESR2/132530542 [ESR1] activates SRC.
* SRC activates PIK3CD group and HRAS group.
* AKT3/AKT2/AKT1 activates NOS3.

Genes:
* PIK3CD (132515254): phosphatidylinositol-4,5-bisphosphate 3-kinase catalytic subunit alpha/beta/delta [K00922; EC 2.7.1.153]
* PIK3CB (132520904): phosphatidylinositol-4,5-bisphosphate 3-kinase catalytic subunit alpha/beta/delta [K00922; EC 2.7.1.153]
* PIK3CA (132521007): phosphatidylinositol-4,5-bisphosphate 3-kinase catalytic subunit alpha/beta/delta [K00922; EC 2.7.1.153]
* CTSD (132525512): cathepsin D [K01379; EC 3.4.23.5]
* MMP2 (132509485): matrix metalloproteinase-2 (gelatinase A) [K01398; EC 3.4.24.24]
* BCL2 (132532330): (RefSeq) apoptosis regulator Bcl-2 isoform X1 [K02161]
* CALM3 (132509451): (RefSeq) calmodulin-3 [K02183]
* CALML6 (132515323): (RefSeq) calmodulin-like protein 6 isoform X1 [K02183]
* 132525873: calmodulin-like [K02183]
* 132527838: calmodulin-1-like [K02183]
* 132528763: LOW QUALITY PROTEIN: calmodulin-like protein 3 [K02183]
* CALM2 (132531173): (RefSeq) calmodulin-2 [K02183]
* CALM1 (132532279): (RefSeq) calmodulin-1 [K02183]
* PIK3R3 (132514819): phosphoinositide-3-kinase regulatory subunit alpha/beta/delta [K02649]
* PIK3R1 (132516864): phosphoinositide-3-kinase regulatory subunit alpha/beta/delta [K02649]
* PIK3R2 (132517475): phosphoinositide-3-kinase regulatory subunit alpha/beta/delta [K02649]
* 132518481: GTPase HRas [K02833]
* HRAS (132525489): GTPase HRas [K02833]
* SOS2 (132516433): son of sevenless [K03099]
* SOS1 (132531041): son of sevenless [K03099]
* 132508028: LOW QUALITY PROTEIN: heat shock cognate 71 kDa protein-like [K03283]
* HSPA6 (132511370): (RefSeq) LOW QUALITY PROTEIN: heat shock 70 kDa protein 6 [K03283]
* 132521738: LOW QUALITY PROTEIN: heat shock cognate 71 kDa protein-like [K03283]
* 132524651: LOW QUALITY PROTEIN: heat shock cognate 71 kDa protein-like [K03283]
* HSPA8 (132526393): (RefSeq) heat shock cognate 71 kDa protein [K03283]
* 132527469: heat shock 70 kDa protein 1B [K03283]
* 132527470: heat shock 70 kDa protein 1B [K03283]
* 132527472: heat shock 70 kDa protein 1-like [K03283]
* 132518170: LOW QUALITY PROTEIN: heat shock protein HSP 90-beta-like [K04079]
* 132523792: heat shock protein HSP 90-beta-like [K04079]
* HSP90AA1 (132525598): (RefSeq) heat shock protein HSP 90-alpha [K04079]
* HSP90AB1 (132527381): (RefSeq) heat shock protein HSP 90-beta [K04079]
* OPRM1 (132530234): mu-type opioid receptor [K04215]
* GPER1 (132505747): G-protein coupled estrogen receptor 1 [K04246]
* PRKACB (132514668): protein kinase A [K04345; EC 2.7.11.11]
* PRKACA (132517583): protein kinase A [K04345; EC 2.7.11.11]
* EGFR (132524903): epidermal growth factor receptor [K04361; EC 2.7.10.1]
* GRB2 (132511727): growth factor receptor-bound protein 2 [K04364]
* RAF1 (132526780): RAF proto-oncogene serine/threonine-protein kinase [K04366; EC 2.7.11.1]
* MAP2K1 (132522244): mitogen-activated protein kinase kinase 1 [K04368; EC 2.7.12.2]
* MAP2K2 (132517752): mitogen-activated protein kinase kinase 2 [K04369; EC 2.7.12.2]
* MAPK3 (132504703): mitogen-activated protein kinase 1/3 [K04371; EC 2.7.11.24]
* MAPK1 (132532361): mitogen-activated protein kinase 1/3 [K04371; EC 2.7.11.24]
* ATF4 (132529576): cyclic AMP-dependent transcription factor ATF-4 [K04374]
* FOS (132511387): proto-oncogene protein c-fos [K04379]
* JUN (132514741): transcription factor AP-1 [K04448]
* ATF2 (132522285): cyclic AMP-dependent transcription factor ATF-2 [K04450]
* AKT3 (132508501): RAC serine/threonine-protein kinase [K04456; EC 2.7.11.1]
* AKT2 (132510312): RAC serine/threonine-protein kinase [K04456; EC 2.7.11.1]
* AKT1 (132520052): RAC serine/threonine-protein kinase [K04456; EC 2.7.11.1]
* GNAO1 (132510011): guanine nucleotide-binding protein G(o) subunit alpha [K04534]
* GRM1 (132530407): (RefSeq) metabotropic glutamate receptor 1 isoform X1 [K04603]
* GABBR2 (132523497): gamma-aminobutyric acid type B receptor [K04615]
* GABBR1 (132527556): gamma-aminobutyric acid type B receptor [K04615]
* GNAI3 (132514550): guanine nucleotide-binding protein G(i) subunit alpha [K04630]
* GNAI1 (132524791): guanine nucleotide-binding protein G(i) subunit alpha [K04630]
* GNAI2 (132526992): guanine nucleotide-binding protein G(i) subunit alpha [K04630]
* 132505630: guanine nucleotide-binding protein G(s) subunit alpha [K04632]
* GNAS (132506025): guanine nucleotide-binding protein G(s) subunit alpha [K04632]
* GNAQ (132523574): guanine nucleotide-binding protein G(q) subunit alpha [K04634]
* SP1 (132529495): transcription factor Sp1 [K04684]
* ITPR1 (132526831): (RefSeq) inositol 1,4,5-trisphosphate receptor type 1 [K04958]
* ITPR2 (132529762): inositol 1,4,5-triphosphate receptor type 2 [K04959]
* ITPR3 (132527248): (RefSeq) inositol 1,4,5-trisphosphate receptor type 3 isoform X1 [K04960]
* KCNJ3 (132522370): potassium inwardly-rectifying channel subfamily J member 3 [K04997]
* KCNJ5 (132525457): potassium inwardly-rectifying channel subfamily J member 5 [K04999]
* KCNJ6 (132520330): potassium inwardly-rectifying channel subfamily J member 6 [K05000]
* KCNJ9 (132515894): potassium inwardly-rectifying channel subfamily J member 9 [K05002]
* POMC (132531727): proopiomelanocortin [K05228]
* SRC (132504717): tyrosine-protein kinase Src [K05704; EC 2.7.10.2]
* PLCB4 (132504838): phosphatidylinositol phospholipase C, beta [K05858; EC 3.1.4.11]
* PLCB1 (132505000): phosphatidylinositol phospholipase C, beta [K05858; EC 3.1.4.11]
* PLCB2 (132519210): phosphatidylinositol phospholipase C, beta [K05858; EC 3.1.4.11]
* PLCB3 (132525685): phosphatidylinositol phospholipase C, beta [K05858; EC 3.1.4.11]
* CREB1 (132522135): cyclic AMP-responsive element-binding protein 1 [K05870]
* PRKCD (132526921): novel protein kinase C delta type [K06068; EC 2.7.11.13]
* SHC1 (132513092): SHC-transforming protein 1 [K06279]
* 132510860: keratin, type I cytoskeletal 14-like [K07604]
* KRT18 (132528800): keratin, type I cytoskeletal 18 [K07604]
* KRAS (132529771): GTPase KRas [K07827]
* NRAS (132514489): GTPase NRas [K07828]
* ADCY1 (132524394): adenylate cyclase 1 [K08041; EC 4.6.1.1]
* ADCY2 (132518802): adenylate cyclase 2 [K08042; EC 4.6.1.1]
* ADCY3 (132531722): adenylate cyclase 3 [K08043; EC 4.6.1.1]
* ADCY4 (132517370): adenylate cyclase 4 [K08044; EC 4.6.1.1]
* ADCY5 (132521144): adenylate cyclase 5 [K08045; EC 4.6.1.1]
* ADCY6 (132529628): adenylate cyclase 6 [K08046; EC 4.6.1.1]
* ADCY7 (132509861): adenylate cyclase 7 [K08047; EC 4.6.1.1]
* ADCY8 (132507816): adenylate cyclase 8 [K08048; EC 4.6.1.1]
* ADCY9 (132504928): adenylate cyclase 9 [K08049; EC 4.6.1.1]
* HBEGF (132517123): heparin-binding EGF-like growth factor [K08523]
* RARA (132510702): retinoic acid receptor alpha [K08527]
* 132530542: estrogen receptor alpha [K08550]
* ESR2 (132515292): estrogen receptor beta [K08551]
* PGR (132526251): progesterone receptor [K08556]
* TGFA (132531253): transforming growth factor, alpha [K08774]
* CREB5 (132524672): cyclic AMP-responsive element-binding protein 5 [K09047]
* CREB3L4 (132513521): cyclic AMP-responsive element-binding protein 3 [K09048]
* CREB3L3 (132517751): cyclic AMP-responsive element-binding protein 3 [K09048]
* CREB3 (132523542): cyclic AMP-responsive element-binding protein 3 [K09048]
* CREB3L2 (132524536): cyclic AMP-responsive element-binding protein 3 [K09048]
* CREB3L1 (132525177): cyclic AMP-responsive element-binding protein 3 [K09048]
* ATF6B (132527454): cyclic AMP-dependent transcription factor ATF-6 beta [K09049]
* NCOA1 (132531157): nuclear receptor coactivator 1 [K09101; EC 2.3.1.48]
* 132504395: heat shock protein 90kDa beta [K09487]
* HSP90B1 (132528637): heat shock protein 90kDa beta [K09487]
* 132523102: FK506-binding protein 4/5 [K09571; EC 5.2.1.8]
* FKBP5 (132527269): FK506-binding protein 4/5 [K09571; EC 5.2.1.8]
* FKBP4 (132528555): FK506-binding protein 4/5 [K09571; EC 5.2.1.8]
* NCOA2 (132508283): nuclear receptor coactivator 2 [K11255]
* NCOA3 (132505274): nuclear receptor coactivator 3 [K11256; EC 2.3.1.48]
* NOS3 (132524458): nitric-oxide synthase, endothelial [K13242; EC 1.14.13.39]
* SHC2 (132517863): SHC-transforming protein 2 [K17447]
* SHC3 (132522995): SHC-transforming protein 3 [K17448]
* SHC4 (132520784): SHC-transforming protein 4 [K17449]
* EBAG9 (132507788): estrogen receptor-binding fragment-associated gene 9 protein [K22455]
* GREB1 (132531040): growth regulating estrogen receptor binding 1 [K27477]
